Organism: Boechera stricta
Source: PlantRegMap
Method: promoter motif matches that lie in conserved elements or pass the FunTFBS conservation filter

Targets with a functional binding site (FunTFBS) (93):
Bostr.0568s0122, Bostr.0568s0154, Bostr.0568s0243, Bostr.0568s0459, Bostr.0597s0187, Bostr.10089s0018, Bostr.10273s0032, Bostr.10689s0094, Bostr.12302s0141, Bostr.12659s0167, Bostr.12659s0379, Bostr.13129s0115, Bostr.13129s0467, Bostr.13671s0123, Bostr.14419s0008, Bostr.1460s0124, Bostr.1460s0202, Bostr.15654s0004, Bostr.15697s0007, Bostr.17584s0011, Bostr.17775s0019, Bostr.18473s0112, Bostr.18473s0193, Bostr.18473s0346, Bostr.19424s0143,
Bostr.19424s0777, Bostr.19424s1061, Bostr.20129s0043, Bostr.22157s0101, Bostr.22157s0146, Bostr.22252s0012, Bostr.23794s0453, Bostr.23794s0475, Bostr.23794s0544, Bostr.23794s0567, Bostr.23794s0867, Bostr.24513s0184, Bostr.24513s0217, Bostr.25219s0278, Bostr.25219s0559, Bostr.25463s0016, Bostr.25494s0015, Bostr.25542s0102, Bostr.25542s0227, Bostr.25849s0016, Bostr.25849s0018, Bostr.25993s0567, Bostr.26527s0051, Bostr.26527s0216, Bostr.26527s0334,
Bostr.26613s0008, Bostr.26675s0133, Bostr.26675s0317, Bostr.26833s0051, Bostr.26833s0420, Bostr.26833s0449, Bostr.26833s0641, Bostr.26833s0733, Bostr.26959s0070, Bostr.27991s0094, Bostr.28243s0060, Bostr.28625s0279, Bostr.2902s0037, Bostr.2902s0038, Bostr.2902s0216, Bostr.2902s0225, Bostr.2902s0248, Bostr.29223s0168, Bostr.30275s0109, Bostr.30275s0120, Bostr.3148s0120, Bostr.3288s0122, Bostr.3288s0141, Bostr.3359s0152, Bostr.3640s0076,
Bostr.4824s0044, Bostr.4824s0045, Bostr.5224s0027, Bostr.5325s0018, Bostr.5763s0033, Bostr.6251s0127, Bostr.6251s0151, Bostr.6864s0071, Bostr.6864s0158, Bostr.7128s0223, Bostr.7128s0224, Bostr.7128s0289, Bostr.7365s0052, Bostr.7365s0053, Bostr.7867s0645, Bostr.7867s0753, Bostr.7867s1573, Bostr.7903s0133

Targets with a motif in a conserved element (210):
Bostr.0124s0111, Bostr.0124s0194, Bostr.0556s0266, Bostr.0556s0373, Bostr.0556s0396, Bostr.0556s0655, Bostr.0568s0152, Bostr.0568s0411, Bostr.0568s0569, Bostr.0597s0141, Bostr.0697s0045, Bostr.0697s0055, Bostr.10040s0151, Bostr.10064s0028, Bostr.10064s0029, Bostr.10064s0041, Bostr.10199s0070, Bostr.10199s0132, Bostr.10199s0138, Bostr.10273s0156, Bostr.10273s0377, Bostr.10273s0417, Bostr.10273s0418, Bostr.10689s0135, Bostr.10689s0136,
Bostr.11793s0068, Bostr.12302s0083, Bostr.12659s0056, Bostr.12659s0158, Bostr.12659s0164, Bostr.12659s0206, Bostr.12659s0287, Bostr.12659s0339, Bostr.12659s0414, Bostr.13129s0047, Bostr.13129s0134, Bostr.13129s0189, Bostr.13129s0379, Bostr.13129s0458, Bostr.13158s0179, Bostr.13158s0184, Bostr.13158s0331, Bostr.13175s0070, Bostr.13671s0161, Bostr.13671s0257, Bostr.13671s0376, Bostr.13671s0386, Bostr.13671s0396, Bostr.14419s0045, Bostr.1460s0107,
Bostr.15654s0049, Bostr.15697s0039, Bostr.15697s0094, Bostr.15697s0224, Bostr.15697s0314, Bostr.15697s0387, Bostr.18351s0002, Bostr.18351s0015, Bostr.18473s0022, Bostr.19424s0024, Bostr.19424s0155, Bostr.19424s0272, Bostr.19424s0421, Bostr.19424s0478, Bostr.19424s0565, Bostr.19424s0600, Bostr.20055s0073, Bostr.20129s0080, Bostr.20129s0278, Bostr.20129s0328, Bostr.20129s0382, Bostr.20129s0424, Bostr.20129s0463, Bostr.2021s0034, Bostr.2021s0039,
Bostr.20903s0056, Bostr.20910s0002, Bostr.2128s0031, Bostr.2128s0108, Bostr.2128s0131, Bostr.22157s0096, Bostr.22252s0011, Bostr.22252s0268, Bostr.22252s0277, Bostr.22252s0282, Bostr.23794s0098, Bostr.23794s0413, Bostr.23794s0443, Bostr.23794s0590, Bostr.23794s0646, Bostr.23794s0705, Bostr.24513s0101, Bostr.25219s0413, Bostr.25463s0211, Bostr.25542s0123, Bostr.2570s0048, Bostr.2570s0051, Bostr.2570s0209, Bostr.2570s0244, Bostr.2570s0301,
Bostr.25993s0107, Bostr.25993s0176, Bostr.25993s0311, Bostr.25993s0371, Bostr.25993s0372, Bostr.25993s0418, Bostr.25993s0419, Bostr.25993s0592, Bostr.26527s0076, Bostr.26527s0103, Bostr.26527s0116, Bostr.26527s0143, Bostr.26527s0155, Bostr.26527s0352, Bostr.26527s0447, Bostr.26527s0473, Bostr.26527s0474, Bostr.26675s0098, Bostr.26675s0215, Bostr.26675s0387, Bostr.26833s0007, Bostr.26833s0214, Bostr.26833s0267, Bostr.26833s0440, Bostr.26833s0466,
Bostr.26833s0545, Bostr.26833s0625, Bostr.26833s0701, Bostr.26833s0783, Bostr.26833s0831, Bostr.26959s0017, Bostr.26959s0047, Bostr.26959s0074, Bostr.26959s0277, Bostr.27895s0052, Bostr.27991s0046, Bostr.27991s0196, Bostr.28625s0254, Bostr.28794s0020, Bostr.28794s0021, Bostr.2902s0170, Bostr.2902s0173, Bostr.2902s0247, Bostr.2902s0312, Bostr.2902s0326, Bostr.29044s0043, Bostr.29044s0064, Bostr.29223s0199, Bostr.29246s0025, Bostr.29514s0023,
Bostr.29827s0016, Bostr.2983s0004, Bostr.2983s0103, Bostr.2983s0118, Bostr.2983s0195, Bostr.30057s0024, Bostr.30275s0054, Bostr.30275s0110, Bostr.30275s0158, Bostr.30275s0159, Bostr.30275s0184, Bostr.30275s0339, Bostr.3148s0082, Bostr.3148s0228, Bostr.3279s0029, Bostr.3288s0047, Bostr.3288s0110, Bostr.3288s0129, Bostr.3359s0059, Bostr.3359s0163, Bostr.3640s0120, Bostr.3751s0028, Bostr.3751s0029, Bostr.5022s0052, Bostr.5325s0008,
Bostr.6864s0040, Bostr.6864s0074, Bostr.6864s0202, Bostr.6864s0205, Bostr.7128s0280, Bostr.7128s0528, Bostr.7200s0045, Bostr.7365s0014, Bostr.7867s0152, Bostr.7867s0220, Bostr.7867s0228, Bostr.7867s0367, Bostr.7867s0693, Bostr.7867s0737, Bostr.7867s0764, Bostr.7867s0864, Bostr.7867s0888, Bostr.7867s0987, Bostr.7867s0998, Bostr.7867s1037, Bostr.7867s1120, Bostr.7867s1229, Bostr.7867s1234, Bostr.7867s1259, Bostr.7867s1260,
Bostr.7867s1268, Bostr.7867s1361, Bostr.7867s1366, Bostr.7867s1413, Bostr.7867s1428, Bostr.7867s1544, Bostr.7867s1565, Bostr.7903s0049, Bostr.7903s0139, Bostr.9638s0075

Regulon: Bostr.0568s0090 targets
